Hydrogen sulfide biosynthesis in Mycolicibacterium mucogenicum DSM 44124

Class: Sulfur metabolism. Proteins placed by automatic annotation (unreviewed entries).

Sub-pathway: sulfite from sulfate
Step 1 of 3: sulfate adenylyltransferase (EC 2.7.7.4). Genes: cysD (C1S78_006625, A0A8E4W4H4)
  sulfate + ATP + H(+) = adenosine 5'-phosphosulfate + diphosphate [RHEA:18133]
Step 1 of 3: sulfate adenylyltransferase (EC 2.7.7.4); adenylyl-sulfate kinase (EC 2.7.1.25). Genes: cysC (C1S78_001700, A0A8E4R8H0), cysN (C1S78_006630, A0A8H2PFT0)
  sulfate + ATP + H(+) = adenosine 5'-phosphosulfate + diphosphate [RHEA:18133]
  adenosine 5'-phosphosulfate + ATP = 3'-phosphoadenylyl sulfate + ADP + H(+) [RHEA:24152]
